# External stimuli response > light > UV-A/blue light > zeitlupe-mediated photoperception > substrate adaptor of regulatory SCF ubiquitin ligase (ADO)

Organism: Spirodela polyrhiza
Source: MapMan bin assignment (MapMan store resource 545)

Genes assigned to this bin (3):
- spipo12g0055500
- spipo2g0020800
- spipo5g0004900

Identifier: 26.1.2.3.1
Parent bin: External stimuli response > light > UV-A/blue light > zeitlupe-mediated photoperception
